Protein lipoylation via exogenous pathway in Grallaria varia

Class: Protein modification. Proteins placed by automatic annotation (unreviewed entries).

Sub-pathway: protein N(6)-(lipoyl)lysine from lipoate
Step 2 of 2: lipoyl amidotransferase (EC 2.3.1.200). Genes: Lipt1 (GRAVAR_R05567, A0A7K9AES1)
  N(6)-[(R)-lipoyl]-L-lysyl-[glycine-cleavage complex H protein] + L-lysyl-[lipoyl-carrier protein] = L-lysyl-[glycine-cleavage complex H protein] + N(6)-[(R)-lipoyl]-L-lysyl-[lipoyl-carrier protein] [RHEA:16413]
  (R)-lipoyl-5'-AMP + L-lysyl-[lipoyl-carrier protein] = N(6)-[(R)-lipoyl]-L-lysyl-[lipoyl-carrier protein] + AMP + 2 H(+) [RHEA:20473]
